Protein lipoylation via endogenous pathway in Photobacterium lipolyticum

Class: Protein modification. Proteins placed by automatic annotation (unreviewed entries).

Sub-pathway: protein N(6)-(lipoyl)lysine from octanoyl-[acyl-carrier-protein]
Step 1 of 2: lipoyl(octanoyl) transferase (EC 2.3.1.181). Genes: lipB (C9I89_15110, A0A2T3MVU2)
  octanoyl-[ACP] + L-lysyl-[protein] = N(6)-octanoyl-L-lysyl-[protein] + holo-[ACP] + H(+) [RHEA:17665]
Step 2 of 2: lipoyl synthase (EC 2.8.1.8). Genes: lipA (C9I89_15105, A0A2T3MVZ6)
  [[Fe-S] cluster scaffold protein carrying a second [4Fe-4S](2+) cluster] + N(6)-octanoyl-L-lysyl-[protein] + 2 oxidized [2Fe-2S]-[ferredoxin] + 2 S-adenosyl-L-methionine + 4 H(+) = [[Fe-S] cluster scaffold protein] + N(6)-[(R)-dihydrolipoyl]-L-lysyl-[protein] + 4 Fe(3+) + 2 hydrogen sulfide + 2 5'-deoxyadenosine + 2 L-methionine + 2 reduced [2Fe-2S]-[ferredoxin] [RHEA:16585]
